Folate biosynthesis in Legionella sainthelensi
Subsystem of 28087.13 (emmamglass/ProbioticsAndWomensHealth), a genome-scale metabolic model of Legionella sainthelensi. It holds 17 reactions and 14 genes.
The model file names no subsystems; reactions are grouped by the subsystem or pathway that their identifiers have in BiGG, VMH, KEGG or MetaCyc, so a group may be only a fragment of its pathway.
Gene identifiers with a prefix, such as lsh:CAB17_05565, appear to be sequence matches in KEGG and can belong to other species.

- H2O + GTP -> Formamidopyrimidine nucleoside triphosphate + H+ in the cytosol. Gtp 8,9-Hydrolase (EC 3.5.4.16), encoded by lsh:CAB17_05565 or euu:ADJ67_04210.
- H2O + Formamidopyrimidine nucleoside triphosphate <-> 2,5-Diaminopyrimidine nucleoside triphosphate + Formate + H+ in the cytosol. Formamidopyrimidine Nucleoside Triphosphate Amidohydrolase (EC 3.5.4.16), encoded by lsh:CAB17_05565 or euu:ADJ67_04210.
- 2,5-Diaminopyrimidine nucleoside triphosphate <-> 2,5-Diamino-6-(5'-triphosphoryl-3',4'-trihydroxy-2'-oxopentyl)- amino-4-oxopyrimidine in the cytosol. 2,5-Diaminopyrimidine Nucleoside Triphosphate Mutase (EC 3.5.4.16), encoded by lsh:CAB17_05565 or euu:ADJ67_04210.
- 2,5-Diamino-6-(5'-triphosphoryl-3',4'-trihydroxy-2'-oxopentyl)- amino-4-oxopyrimidine -> 7,8-Dihydroneopterin 3'-triphosphate + H2O in the cytosol. 2-Amino-4-Hydroxy-6-(Erythro-1,2,3-Trihydroxypropyl) Dihydropteridine Triphosphate Hydrolase (EC 3.5.4.16), encoded by lsh:CAB17_05565 or euu:ADJ67_04210.
- 3 H2O + 7,8-Dihydroneopterin 3'-triphosphate -> Dihydroneopterin + 3 Phosphate + 2 H+ in the cytosol. 2-Amino-4-Hydroxy-6-(Erythro-1,2,3-Trihydroxypropyl) Dihydropteridine Triphosphate Phosphohydrolase (Alkaline Optimum) (EC 3.1.3.1), encoded by llm:llmg_1854 or dsl:Dacsa_0724 or lpf:lpl2511.
- Dihydroneopterin <-> Glycolaldehyde + 6-hydroxymethyl dihydropterin in the cytosol. Dihydroneopterin Aldolase (EC 4.1.2.25), encoded by lsh:CAB17_17860.
- 6-hydroxymethyl dihydropterin + ABEE <-> H2O + Dihydropteroate in the cytosol. 2-Amino-4-hydroxy-6-hydroxymethyl-7,8-dihydropteridine:4- (EC 2.5.1.15), encoded by lsh:CAB17_05430.
- Dihydropteroate + ATP + L-Glutamate -> Dihydrofolate + ADP + Phosphate + H+ in the cytosol. 7,8-dihydrofolate synthetase (EC 6.3.2.12, 6.3.2.17), encoded by lsh:CAB17_16990.
- ATP + 6-hydroxymethyl dihydropterin <-> AMP + 2 H+ + 2-Amino-4-hydroxy-6-hydroxymethyl-7-8-dihydropteridinediphosphate in the cytosol. 2-amino-4-hydroxy-6-hydroxymethyldihydropteridine diphosphokinase (EC 2.7.6.3), encoded by lsh:CAB17_14390.
- 2-Amino-4-hydroxy-6-hydroxymethyl-7-8-dihydropteridinediphosphate + ABEE -> PPi + Dihydropteroate in the cytosol. (2-amino-4-hydroxy-7,8-dihydropteridin-6-yl)methyl-diphosphate:4-aminobenzoate 2-amino-4-hydroxydihydropteridine-6-methenyltransferase (EC 2.5.1.15), encoded by lsh:CAB17_05430.
- H2O + 7,8-Dihydroneopterin 3'-triphosphate -> Dihydroneopterin phosphate + PPi + H+ in the cytosol. Dihydroneopterin triphosphate pyrophosphatase (EC 3.6.1.-, 3.6.1.67), encoded by enf:AKI40_3583.
- 7,8-Dihydroneopterin 3'-triphosphate <-> 6-Pyruvoyltetrahydropterin + Triphosphate in the cytosol. 2-Amino-4-Hydroxy-6-(Erythro-1,2,3-Trihydroxypropyl) Dihydropteridine Triphosphate Lyase (EC 4.2.3.12), encoded by lsh:CAB17_04895.
- H2O + 7,8-Dihydroneopterin 3'-triphosphate <-> 2-amino-4-oxo-3,4,5,6,7,8-hexahydropteridine-6-carboxylate + H+ + Acetaldehyde + Triphosphate in the cytosol. 7,8-Dihydroneopterin 3'-Triphosphate Acetaldehyde-Lyase (6-Carboxy-5,6,7,8-Tetrahydropterin And Triphosphate-Forming) (EC 4.1.2.50), encoded by lsh:CAB17_04895.
- L-Glutamine + Chorismate <-> L-Glutamate + ADC in the cytosol. Aminodeoxychorismate Synthase (EC 2.6.1.85), encoded by lsh:CAB17_14545.
- ADC -> ABEE + Pyruvate + H+ in the cytosol. Aminodeoxychorismate Lyase (EC 4.1.3.38), encoded by lsh:CAB17_00455.
- 2-amino-4-oxo-4,7-dihydro-3H-pyrrolo[2,3-d]pyrimidine-5-carboxylate + ATP + NH3 -> 7-Cyano-7-deazaguanine + H2O + ADP + Phosphate + H+ in the cytosol. 7-carboxy-7-carbaguanine:ammonia ligase (ADP-forming) (EC 6.3.4.20), encoded by lsh:CAB17_05045.
- Dihydrobiopterin + NADH + H+ <-> Tetrahydrobiopterin + NAD in the cytosol. 5,6,7,8-Tetrahydrobiopterin:Nad+ Oxidoreductase (EC 1.5.1.34, 1.6.99.7), no gene assigned.

Genes: lsh:CAB17_00455, lsh:CAB17_05565, euu:ADJ67_04210, lsh:CAB17_16990, lsh:CAB17_05430, llm:llmg_1854, dsl:Dacsa_0724, lpf:lpl2511, lsh:CAB17_14545, enf:AKI40_3583, lsh:CAB17_05045, lsh:CAB17_04895, lsh:CAB17_17860, lsh:CAB17_14390